Acarbose and validamycin biosynthesis - Aquiluna borgnonia
KEGG pathway aqg00525
Organism: Aquiluna borgnonia (Prokaryotes > Bacteria > Actinomycetota > Aquiluna)
Projected from a reference pathway through KEGG orthologs, so not all of it need apply to this organism.
Class: Metabolism > Biosynthesis of other secondary metabolites

## Reactions
- D-Glucose 1-phosphate => dTDP-glucose. dTTP + D-Glucose 1-phosphate <=> Diphosphate + dTDP-glucose (R02328, EC 2.7.7.24). Catalysed by glucose-1-phosphate thymidylyltransferase: rfbA (HRU87_02295).
- dTDP-glucose => dTDP-4-oxo-6-deoxy-D-glucose. dTDP-glucose <=> dTDP-4-oxo-6-deoxy-D-glucose + H2O (R06513, EC 4.2.1.46). Catalysed by dTDP-glucose 4,6-dehydratase: rfbB (HRU87_02300).
